Glutamate metabolism in Aquimarina agarilytica ZC1
Subsystem of EMBL GEMs Aquimarina agarilytica ZC1, a genome-scale metabolic model of Aquimarina agarilytica ZC1. It holds 5 reactions and 6 genes.
The model file names no subsystems; reactions are grouped by the subsystem or pathway that their identifiers have in BiGG, VMH, KEGG or MetaCyc, so a group may be only a fragment of its pathway.

reaction | equation | compartment | EC | gene rule | PMID
Glutaminase | L-Glutamine + H2O → L-Glutamate + Ammonium | periplasm | 6.3.5.5 | WP_010177299.1 | -
Glutamine synthetase | ATP + L-Glutamate + Ammonium → ADP + L-Glutamine + H+ + Phosphate | cytosol | 6.3.1.2 | WP_010181027.1 | -
Glutaminase | L-Glutamine + H2O → L-Glutamate + Ammonium | cytosol | 6.3.5.5 | WP_010177883.1 | -
Glutamate dehydrogenase (NADP) | L-Glutamate + H2O + NADP+ ⇌ 2-Oxoglutarate + H+ + NADPH + Ammonium | cytosol | 1.4.1.4 | WP_010180752.1 | -
Glutamate synthase (NADPH) | 2-Oxoglutarate + L-Glutamine + H+ + NADPH → 2 L-Glutamate + NADP+ | cytosol | 1.4.1.13 | WP_010181700.1 and WP_010181702.1 | -

Genes: WP_010181027.1, WP_010180752.1, WP_010177883.1, WP_010177299.1, WP_010181700.1, WP_010181702.1